AGORA2 Collinsella aerofaciens ERR2230078: Pyrimidine catabolism
Organism: Collinsella aerofaciens ERR2230078
5 reactions and 4 genes.

reaction | equation | compartment | EC | gene rule | PMID
DCMPDA: DCMP Deaminase | dCMP + H2O + H+ <-> dUMP + Ammonium | cytosol | 3.5.4.12 | ERR2230078.contigs.RAST.CDS.1741 | -
DHPM1: Dihydropyrimidinase (5, 6-Dihydrouracil) | 5,6-dihydrouracil + H2O -> N-carbamoyl-beta-alaninate + H+ | cytosol | 3.5.2.2 | ERR2230078.contigs.RAST.CDS.1676 | -
DHPM2: Dihydropyrimidinase (Dihydrothymine) | 5,6-dihydrothymine + H2O -> 3-Ureidoisobutyrate + H+ | cytosol | 3.5.2.2 | ERR2230078.contigs.RAST.CDS.1676 | -
DUTPDP: DUTP Diphosphatase | dUTP + H2O -> dUMP + H+ + Diphosphate | cytosol | 3.6.1.-, 3.6.1.23, 3.6.1.9 | ERR2230078.contigs.RAST.CDS.1981 | -
UP4GH: P1,P4-Bis(5-nucleosyl)-tetraphosphate nucleotidohydrolase | H2O + P1,P4-Bis(5-uridyl) tetraphosphate; UppppU <-> 2 H+ + UMP + UTP | cytosol | 3.6.1.17 | ERR2230078.contigs.RAST.CDS.589 | -